Fatty acid beta-oxidation in Vibrio fortis

Class: Lipid metabolism. Proteins placed by automatic annotation (unreviewed entries).

Member: enoyl-CoA hydratase (EC 4.2.1.17); 3-hydroxyacyl-CoA dehydrogenase (EC 1.1.1.35); 3-hydroxybutyryl-CoA epimerase (EC 5.1.2.3); Delta(3)-Delta(2)-enoyl-CoA isomerase (EC 5.3.3.8). Genes: fadB (VFDL14_12475, A0A066UU83)
  a (3S)-3-hydroxyacyl-CoA = a (2E)-enoyl-CoA + H2O [RHEA:16105]
  a (3S)-3-hydroxyacyl-CoA + NAD(+) = a 3-oxoacyl-CoA + NADH + H(+) [RHEA:22432]
  a 4-saturated-(3S)-3-hydroxyacyl-CoA = a (3E)-enoyl-CoA + H2O [RHEA:20724]
  (3S)-3-hydroxybutanoyl-CoA = (3R)-3-hydroxybutanoyl-CoA [RHEA:21760]
  a (3E)-enoyl-CoA = a 4-saturated (2E)-enoyl-CoA [RHEA:45228]
  a (3Z)-enoyl-CoA = a 4-saturated (2E)-enoyl-CoA [RHEA:45900]
Member: long-chain-acyl-CoA dehydrogenase (EC 1.3.8.8); medium-chain acyl-CoA dehydrogenase (EC 1.3.8.7). Genes: fadE (VFDL14_17085, A0A066ULG8), VFDL14_03245 (A0A066UV41)
  a long-chain 2,3-saturated fatty acyl-CoA + oxidized [electron-transfer flavoprotein] + H(+) = a long-chain (2E)-enoyl-CoA + reduced [electron-transfer flavoprotein] [RHEA:17721]
  a medium-chain 2,3-saturated fatty acyl-CoA + oxidized [electron-transfer flavoprotein] + H(+) = a medium-chain (2E)-enoyl-CoA + reduced [electron-transfer flavoprotein] [RHEA:14477]
